A KEGG organism pathway
Organism: Rhodoferax lithotrophicus (Prokaryotes > Bacteria > Betaproteobacteria > Rhodoferax)
Projected from a reference pathway through KEGG orthologs, so not all of it need apply to this organism.
Only part of this genome's gene assignments is listed here.

Genes
- MIZ03_2493: DNA ligase [K01972; EC 6.5.1.2]
- MIZ03_1753: DNA polymerase III subunit epsilon [K02342; EC 2.7.7.7]
- MIZ03_2139: DNA polymerase III PolC-type [K02342; EC 2.7.7.7]
- MIZ03_4068: DNA polymerase III PolC-type [K02342; EC 2.7.7.7]

The pathway described above: DNA replication - Rhodoferax lithotrophicus
KEGG pathway rlh03030
Class: Genetic Information Processing > Replication and repair

A complex network of interacting proteins and enzymes is required for DNA replication. Generally, DNA replication follows a multistep enzymatic pathway. At the DNA replication fork, a DNA helicase (DnaB or MCM complex) precedes the DNA synthetic machinery and unwinds the duplex parental DNA in cooperation with the SSB or RPA. On the leading strand, replication occurs continuously in a 5 to 3 direction, whereas on the lagging strand, DNA replication occurs discontinuously by synthesis and joining of short Okazaki fragments. In prokaryotes, the leading strand replication apparatus consists of a DNA polymerase (pol III core), a sliding clamp (beta), and a clamp loader (gamma delta complex). The DNA primase (DnaG) is needed to form RNA primers. Normally, during replication of the lagging-strand DNA template, an RNA primer is removed either by an RNase H or by the 5 to 3 exonuclease activity of DNA pol I, and the DNA ligase joins the Okazaki fragments. In eukaryotes, three DNA polymerases (alpha, delta, and epsilon) have been identified. DNA primase forms a permanent complex with DNA polymerase alpha. PCNA and RFC function as a clamp and a clamp loader. FEN 1 and RNase H1 remove the RNA from the Okazaki fragments and DNA ligase I joins the DNA.
